acetyl-CoA biosynthesis III (from citrate)

Organism: Elaeis guineensis
Source: OilpalmCyc enzyme list, placed on PMN pathways by enzyme name (computationally predicted pathway/genome database)

Reaction steps:
1. citrate + coenzyme A + ATP => oxaloacetate + acetyl-CoA + phosphate + ADP (EC 2.3.3.8; ATP-CITRATE-PRO-S--LYASE-RXN)
   enzyme: ATP-citrate synthase, encoded by p5.00_sc00007_p0251, p5.00_sc00010_p0021, p5.00_sc00025_p0106, p5.00_sc00025_p0189, p5.00_sc00033_p0230

Genes (5): p5.00_sc00007_p0251, p5.00_sc00010_p0021, p5.00_sc00025_p0106, p5.00_sc00025_p0189, p5.00_sc00033_p0230

Identifier: PWY-5172
Pathway class: Acetyl-CoA Biosynthesis
Part of: superpathway of acetyl-CoA biosynthesis
Evidence in the reference record: computational

Summary (from the reference record of this pathway):
Acetyl-CoA is a central metabolite that plays important roles in many aspects of metabolism. In plants, like in animals, mitochondrial acetyl-CoA feeds into the TCA cycle for the generation of energy and reducing power. In the plastid, acetyl-CoA serves as a substrate for de novo fatty acid biosynthesis. In the plant cell cytosol, acetyl-CoA, its derivative malonyl-CoA to be precise, is a precursor for the synthesis of very long chain fatty acids and many secondary metabolites including flavonoids and terpenoids. The distinct pools of acetyl-CoA are generated via different biosynthetic routes in plants. The mitochondrial and plastid acetyl-CoA pools are derived from pyruvate by pyruvate dehydrogenase complex (see pathway pyruvate decarboxylation to acetyl CoA), whereas, the cytosolic pool is derived from citrate and ATP, catalyzed by ATP-citrate lyase. Besides plants, the pathway for acetyl-CoA biosynthesis from cirate, illustrated here, also occurs in vertebrates. In vertebrates, de novo fatty acid biosynthesis and cholesterol genesis are cytosolic processes. The acetyl-CoA synthesized from citrate in the cytosol feeds into these processes.
